Pathway: Glycerophospholipid metabolism - Fenollaria massiliensis
KEGG pathway fms00564
Organism: Fenollaria massiliensis (Prokaryotes > Bacteria > Clostridia > Fenollaria)
Projected from a reference pathway through KEGG orthologs, so not all of it need apply to this organism.
Only part of this genome's gene assignments is listed here.
Class: Metabolism > Lipid metabolism

[Phosphatidylethanolamine (PE) biosynthesis, PA => PS => PE (module M00093, partly present)]
Step 1: Phosphatidate => CDP-diacylglycerol. CTP + Phosphatidate <=> Diphosphate + CDP-diacylglycerol (R01799, EC 2.7.7.41). Catalysed by phosphatidate cytidylyltransferase: M1R53_04135.
Step 2: CDP-diacylglycerol => Phosphatidylserine. Reaction R01800.
Step 3: Phosphatidylserine => Phosphatidylethanolamine. Phosphatidylserine <=> Phosphatidylethanolamine + CO2 (R02055, EC 4.1.1.65). Catalysed by phosphatidylserine decarboxylase: M1R53_07155.

[Further reactions]
- sn-Glycerol 3-phosphate <=> Glycerone phosphate. sn-Glycerol 3-phosphate + NAD+ <=> Glycerone phosphate + NADH + H+ (R00842, EC 1.1.1.94). Catalysed by glycerol-3-phosphate dehydrogenase (NAD(P)+): M1R53_02965.
- 1-Acyl-sn-glycerol 3-phosphate => Phosphatidate. Phosphatidate + CoA <=> 1-Acyl-sn-glycerol 3-phosphate + Acyl-CoA (R02241, EC 2.3.1.51). Catalysed by 1-acyl-sn-glycerol-3-phosphate acyltransferase: M1R53_04225.
- sn-Glycerol 3-phosphate <=> Glycerone phosphate. sn-Glycerol 3-phosphate + NADP+ <=> Glycerone phosphate + NADPH + H+ (R00844, EC 1.1.1.94). Catalysed by glycerol-3-phosphate dehydrogenase (NAD(P)+): M1R53_02965.
- sn-Glycerol 3-phosphate => 1-Acyl-sn-glycerol 3-phosphate. Acyl phosphate + sn-Glycerol 3-phosphate <=> 1-Acyl-sn-glycerol 3-phosphate + Orthophosphate (R12241, EC 2.3.1.275). Catalysed by acyl phosphate:glycerol-3-phosphate acyltransferase: plsY (M1R53_02960).
- CDP-diacylglycerol => Phosphatidylglycerophosphate. CDP-diacylglycerol + sn-Glycerol 3-phosphate <=> CMP + Phosphatidylglycerophosphate (R01801, EC 2.7.8.5). Catalysed by CDP-diacylglycerol---glycerol-3-phosphate 3-phosphatidyltransferase: pgsA (M1R53_04880).
- Phosphatidylglycerol => Cardiolipin. 2 Phosphatidylglycerol <=> Cardiolipin + Glycerol (R07390, EC 2.7.8.-). Catalysed by cardiolipin synthase A/B: cls (M1R53_04270).
